Methyloversatilis sp. RAC08
===========================

Carbohydrate-active enzymes of this genome, by CAZy family (locus or protein name [GenBank protein]).
Taxonomy ID: 1842540
Lineage: cellular organisms; Bacteria; Pseudomonadati; Pseudomonadota; Betaproteobacteria; Nitrosomonadales; Sterolibacteriaceae; Methyloversatilis; unclassified Methyloversatilis
Glycoside Hydrolases (GH) in 21 proteins; GlycosylTransferases (GT) in 50 proteins; Polysaccharide Lyases (PL) in 1 proteins; Carbohydrate Esterases (CE) in 3 proteins; Carbohydrate-Binding Modules (CBM) in 5 proteins

GH3
  BSY238_3437 [AOF80612.1]
GH5
  BSY238_419 (fragment) [AOF80417.1]
GH17
  BSY238_822 [AOF80471.1]
GH17+GT2
  BSY238_823 [AOF82439.1]
GH23
  BSY238_356 [AOF82556.1]
  BSY238_1043 [AOF82719.1]
  BSY238_446 [AOF82185.1]
  BSY238_1443 (fragment) [AOF82868.1]
  BSY238_1638 [AOF83218.1]
  BSY238_849 [AOF83263.1]
GH23+CBM50
  BSY238_2935 [AOF80496.1]
GH73
  BSY238_743 (FlgJ) [AOF83552.1]
GH102
  BSY238_1305 [AOF82428.1]
GH103
  BSY238_494 (MltB) [AOF80416.1]
GH135
  BSY238_2102 [AOF82572.1]
GH158
  BSY238_1602 [AOF82793.1]
GH166+CE21
  BSY238_2975 [AOF83089.1]
GHnc
  BSY238_334 [AOF83253.1]
  BSY238_1943 (RlpA) [AOF83279.1]
GT1
  BSY238_2094 [AOF81423.1]
  BSY238_2097 [AOF81502.1]
  BSY238_1105 [AOF82895.1]
GT2
  BSY238_3306 [AOF81854.1]
  BSY238_2093 [AOF82712.1]
  BSY238_1067 [AOF82120.1]
  BSY238_1064 [AOF81108.1]
  BSY238_1058 [AOF81788.1]
  BSY238_418 [AOF82015.1]
  BSY238_3602 [AOF81029.1]
  BSY238_1063 [AOF83436.1]
  BSY238_1068 [AOF83141.1]
  BSY238_1082 [AOF81188.1]
  BSY238_1655 [AOF83373.1]
  BSY238_1065 [AOF82083.1]
  BSY238_1062 [AOF83355.1]
  BSY238_1059 [AOF80355.1]
GT4
  BSY238_3071 [AOF83381.1]
  BSY238_1087 [AOF82030.1]
  BSY238_1649 [AOF82098.1]
  BSY238_2090 [AOF82390.1]
  BSY238_1070 [AOF80810.1]
  BSY238_1086 [AOF80545.1]
  BSY238_1089 [AOF80394.1]
  BSY238_683 [AOF80391.1]
  BSY238_2980 [AOF80603.1]
  BSY238_1115 [AOF82076.1]
  BSY238_2411 [AOF80655.1]
  BSY238_1072 [AOF83730.1]
  BSY238_415 [AOF82656.1]
  BSY238_2096 [AOF81012.1]
  BSY238_1091 [AOF83728.1]
GT8
  BSY238_1150 [AOF82054.1]
GT9
  BSY238_684 [AOF81742.1]
GT19
  BSY238_167 (LpxB) [AOF81261.1]
GT20
  BSY238_481 (GgpS) [AOF82004.1]
GT28
  BSY238_940 (MurG) [AOF80853.1]
GT30
  BSY238_1985 [AOF80989.1]
GT51
  BSY238_1368 (MrcA) [AOF83669.1]
  BSY238_1607 [AOF82048.1]
  BSY238_3262 (PbpC) [AOF81718.1]
  BSY238_1506 (MtgA) [AOF81203.1]
GT84+GH189+GH94
  BSY238_377 [AOF83123.1]
GT104
  BSY238_2900 [AOF83569.1]
GT119
  BSY238_1944 (MrdB) [AOF80516.1]
  BSY238_939 (FtsW) [AOF80907.1]
GT121
  BSY238_685 [AOF80656.1]
  BSY238_1083 [AOF83849.1]
GTnc
  BSY238_416 [AOF82685.1]
PLnc
  BSY238_1055 [AOF83521.1]
CE11
  BSY238_946 (LpxC) [AOF83193.1]
CE20
  BSY238_412 [AOF82370.1]
CBM50
  BSY238_1814 [AOF82149.1]
  BSY238_3113 [AOF83854.1]
  BSY238_765 [AOF83341.1]
CBM50+CBM50
  BSY238_1724 [AOF80369.1]